# Aminoacyl-tRNA biosynthesis - Bartonella bacilliformis
KEGG pathway bbk00970
Organism: Bartonella bacilliformis (Prokaryotes > Bacteria > Alphaproteobacteria > Bartonella)
Genes are placed on KEGG's reference pathway by orthology. The organism may not use every step.
Class: Genetic Information Processing > Translation

## Reactions
- L-Tyrosine => L-Tyrosyl-tRNA(Tyr). ATP + L-Tyrosine + tRNA(Tyr) <=> AMP + Diphosphate + L-Tyrosyl-tRNA(Tyr) (R02918, EC 6.1.1.1). Catalysed by tyrosyl-tRNA synthetase: tyrS (BARBAKC583_0806).
- L-Alanine => L-Alanyl-tRNA. ATP + L-Alanine + tRNA(Ala) <=> AMP + Diphosphate + L-Alanyl-tRNA (R03038, EC 6.1.1.7). Catalysed by alanyl-tRNA synthetase: alaS (BARBAKC583_0728).
- L-Arginine => L-Arginyl-tRNA(Arg). ATP + L-Arginine + tRNA(Arg) <=> AMP + Diphosphate + L-Arginyl-tRNA(Arg) (R03646, EC 6.1.1.19). Catalysed by arginyl-tRNA synthetase: argS (BARBAKC583_0749).
- L-Asparaginyl-tRNA(Asn) => L-Aspartyl-tRNA(Asn). L-Asparaginyl-tRNA(Asn) + L-Glutamate + Orthophosphate + ADP <=> L-Aspartyl-tRNA(Asn) + L-Glutamine + ATP + H2O (R04212, EC 6.3.5.6). Catalysed by aspartyl-tRNA(Asn)/glutamyl-tRNA(Gln) amidotransferase subunit A: gatA (BARBAKC583_0835); aspartyl-tRNA(Asn)/glutamyl-tRNA(Gln) amidotransferase subunit B: gatB (BARBAKC583_0554); aspartyl-tRNA(Asn)/glutamyl-tRNA(Gln) amidotransferase subunit C: gatC (BARBAKC583_0836).
- L-Cysteine => L-Cysteinyl-tRNA(Cys). ATP + L-Cysteine + tRNA(Cys) <=> AMP + Diphosphate + L-Cysteinyl-tRNA(Cys) (R03650, EC 6.1.1.16). Catalysed by cysteinyl-tRNA synthetase: cysS (BARBAKC583_0481).
- Glutaminyl-tRNA => L-Glutamyl-tRNA(Gln). Glutaminyl-tRNA + L-Glutamate + Orthophosphate + ADP <=> L-Glutamyl-tRNA(Gln) + L-Glutamine + ATP + H2O (R03905, EC 6.3.5.7). Catalysed by aspartyl-tRNA(Asn)/glutamyl-tRNA(Gln) amidotransferase subunit A: gatA; aspartyl-tRNA(Asn)/glutamyl-tRNA(Gln) amidotransferase subunit B: gatB; aspartyl-tRNA(Asn)/glutamyl-tRNA(Gln) amidotransferase subunit C: gatC.
- Glycine => Glycyl-tRNA(Gly). ATP + Glycine + tRNA(Gly) <=> AMP + Diphosphate + Glycyl-tRNA(Gly) (R03654, EC 6.1.1.14). Catalysed by glycyl-tRNA synthetase alpha chain: glyQ (BARBAKC583_0381); glycyl-tRNA synthetase beta chain: glyS (BARBAKC583_0380).
- L-Histidine => L-Histidyl-tRNA(His). ATP + L-Histidine + tRNA(His) <=> AMP + Diphosphate + L-Histidyl-tRNA(His) (R03655, EC 6.1.1.21). Catalysed by histidyl-tRNA synthetase: hisS (BARBAKC583_1178).
- L-Isoleucine => L-Isoleucyl-tRNA(Ile). ATP + L-Isoleucine + tRNA(Ile) <=> AMP + Diphosphate + L-Isoleucyl-tRNA(Ile) (R03656, EC 6.1.1.5). Catalysed by isoleucyl-tRNA synthetase: ileS (BARBAKC583_1212).
- L-Leucine => L-Leucyl-tRNA. ATP + L-Leucine + tRNA(Leu) <=> AMP + Diphosphate + L-Leucyl-tRNA (R03657, EC 6.1.1.4). Catalysed by leucyl-tRNA synthetase: leuS (BARBAKC583_0104).
- L-Lysine => L-Lysyl-tRNA. ATP + L-Lysine + tRNA(Lys) <=> AMP + Diphosphate + L-Lysyl-tRNA (R03658, EC 6.1.1.6). Catalysed by lysyl-tRNA synthetase, class I: lysS (BARBAKC583_1360).
- L-Methionine => L-Methionyl-tRNA. ATP + L-Methionine + tRNA(Met) <=> AMP + Diphosphate + L-Methionyl-tRNA (R03659, EC 6.1.1.10). Catalysed by methionyl-tRNA synthetase: metG (BARBAKC583_0820).
- L-Methionyl-tRNA + 10-Formyltetrahydrofolate <=> Tetrahydrofolate + N-Formylmethionyl-tRNA (R03940, EC 2.1.2.9). Catalysed by methionyl-tRNA formyltransferase: fmt (BARBAKC583_1320).
- L-Phenylalanine => L-Phenylalanyl-tRNA(Phe). ATP + L-Phenylalanine + tRNA(Phe) <=> AMP + Diphosphate + L-Phenylalanyl-tRNA(Phe) (R03660, EC 6.1.1.20). Catalysed by phenylalanyl-tRNA synthetase alpha chain: pheS (BARBAKC583_1313); phenylalanyl-tRNA synthetase beta chain: pheT (BARBAKC583_1312).
- L-Proline => L-Prolyl-tRNA(Pro). ATP + L-Proline + tRNA(Pro) <=> AMP + Diphosphate + L-Prolyl-tRNA(Pro) (R03661, EC 6.1.1.15). Catalysed by prolyl-tRNA synthetase: proS (BARBAKC583_0794).
- L-Serine => L-Seryl-tRNA(Ser). ATP + L-Serine + tRNA(Ser) <=> AMP + Diphosphate + L-Seryl-tRNA(Ser) (R03662, EC 6.1.1.11). Catalysed by seryl-tRNA synthetase: serS (BARBAKC583_0519).
- L-Threonine => L-Threonyl-tRNA(Thr). ATP + L-Threonine + tRNA(Thr) <=> AMP + Diphosphate + L-Threonyl-tRNA(Thr) (R03663, EC 6.1.1.3). Catalysed by threonyl-tRNA synthetase: thrS (BARBAKC583_0641).
- L-Tryptophan => L-Tryptophanyl-tRNA(Trp). ATP + L-Tryptophan + tRNA(Trp) <=> AMP + Diphosphate + L-Tryptophanyl-tRNA(Trp) (R03664, EC 6.1.1.2). Catalysed by tryptophanyl-tRNA synthetase: trpS (BARBAKC583_1167).
- L-Valine => L-Valyl-tRNA(Val). ATP + L-Valine + tRNA(Val) <=> AMP + Diphosphate + L-Valyl-tRNA(Val) (R03665, EC 6.1.1.9). Catalysed by valyl-tRNA synthetase: valS1 (BARBAKC583_0654), valS2 (BARBAKC583_0687).
- L-Aspartate => L-Aspartyl-tRNA(Asp). tRNA(Asp) + L-Aspartate + ATP <=> L-Aspartyl-tRNA(Asp) + Diphosphate + AMP (R05577, EC 6.1.1.12). Catalysed by aspartyl-tRNA synthetase: aspS (BARBAKC583_0868).
- L-Glutamate => L-Glutamyl-tRNA(Glu). tRNA(Glu) + L-Glutamate + ATP <=> L-Glutamyl-tRNA(Glu) + Diphosphate + AMP (R05578, EC 6.1.1.17). Catalysed by glutamyl-tRNA synthetase: gltX1 (BARBAKC583_0600), gltX2 (BARBAKC583_0607).
- L-Serine => L-Seryl-tRNA(Sec). ATP + L-Serine + tRNA(Sec) <=> AMP + Diphosphate + L-Seryl-tRNA(Sec) (R08218, EC 6.1.1.11). Catalysed by seryl-tRNA synthetase: serS.

## Other genes on the map
- BARBAKC583_1301: tRNA-Ala [K14218]
- BARBAKC583_0260: tRNA-Ala [K14218]
- BARBAKC583_1084: tRNA-Ala [K14218]
- BARBAKC583_0303: tRNA-Arg [K14219]
- BARBAKC583_0770: tRNA-Arg [K14219]
- BARBAKC583_0610: tRNA-Arg [K14219]
- BARBAKC583_0649: tRNA-Asn [K14220]
- BARBAKC583_0682: tRNA-Asn [K14220]
- BARBAKC583_0777: tRNA-Asp [K14221]
- BARBAKC583_0650: tRNA-Cys [K14222]
- BARBAKC583_0683: tRNA-Cys [K14222]
- BARBAKC583_1115: tRNA-Gln [K14223]
- BARBAKC583_0419: tRNA-Gln [K14223]
- BARBAKC583_0745: tRNA-Glu [K14224]
- BARBAKC583_0046: tRNA-Gly [K14225]
- BARBAKC583_0561: tRNA-Gly [K14225]
- BARBAKC583_0294: tRNA-His [K14226]
- BARBAKC583_0259: tRNA-Ile [K14227]
- BARBAKC583_1085: tRNA-Ile [K14227]
- BARBAKC583_0184: tRNA-Leu [K14228]
- BARBAKC583_0552: tRNA-Leu [K14228]
- BARBAKC583_0876: tRNA-Leu [K14228]
- BARBAKC583_0645: tRNA-Leu [K14228]
- BARBAKC583_1053: tRNA-Leu [K14228]
- BARBAKC583_0882: tRNA-Lys [K14229]
- BARBAKC583_0824: tRNA-Lys [K14229]
- BARBAKC583_1025: tRNA-Met [K14230]
- BARBAKC583_0263: tRNA-Met [K14230]
- BARBAKC583_1081: tRNA-Met [K14230]
- BARBAKC583_0964: tRNA-Met [K14230]
- BARBAKC583_0269: tRNA-Phe [K14231]
- BARBAKC583_0615: tRNA-Pro [K14232]
- BARBAKC583_0768: tRNA-Pro [K14232]
- BARBAKC583_0308: tRNA-Ser [K14233]
- BARBAKC583_0448: tRNA-Ser [K14233]
- BARBAKC583_0911: tRNA-Ser [K14233]
- BARBAKC583_0815: tRNA-Ser [K14233]
- BARBAKC583_1198: tRNA-Thr [K14234]
- BARBAKC583_0198: tRNA-Thr [K14234]
- BARBAKC583_0760: tRNA-Thr [K14234]
- BARBAKC583_0564: tRNA-Trp [K14235]
- BARBAKC583_0560: tRNA-Tyr [K14236]
- BARBAKC583_0611: tRNA-Val [K14237]
- BARBAKC583_0776: tRNA-Val [K14237]
